Clusters of the STRING functional association network
Organism: Oryzias latipes

Tetrapyrrole catabolic process, and Protoporphyrinogen IX metabolic process: ppox, blvra, cpox, uros, urod, alad, LOC101163641, LOC101175163, hmbs, ENSORLP00000034462, LOC101167630, LOC101174976, fech
Protoporphyrinogen IX metabolic process: ppox, cpox, uros, urod, alad, hmbs, fech
Tetrapyrrole catabolic process: blvra, LOC101163641, ENSORLP00000034462, LOC101167630, LOC101174976
Mixed, incl. TMEM14 family, and Transmembrane protein 205: LOC101167779, LOC101171110, SERTM1, LOC101162485, st3gal3, TMEM164, LOC101172340, LOC101155565, tmem14a, abcb10
Mixed, incl. Transmembrane protein 205, and TMEM14 family: SERTM1, st3gal3, TMEM164, LOC101155565, tmem14a
TMEM14 family, and Transmembrane protein 205: LOC101167779, LOC101171110, LOC101162485, LOC101172340, abcb10
Proton-transporting ATP synthase complex assembly, and O-fucosylpeptide 3-beta-N-acetylglucosaminyltransferase activity: atpaf2, atpaf1, fmc1, LOC101174979, OXLD1
Mixed, incl. Vitamin B6 metabolism, and Alanine racemase, N-terminal: plpbp, LOC101172237, tmem121b, lacc1, iah1, pdxp, LOC101171384, pnpo, LOC101155341, LOC101174256, slc35e4
Vitamin B6 metabolism: pdxp, LOC101171384, pnpo, LOC101155341, LOC101174256
Glycerolipid metabolism: lipg, plpp5, LOC101156981, LOC101159828, mboat1, LOC101168619, LOC101166135, gpd1, LOC101166733, lipc, LOC101156893, LOC101166984, agpat5, GPAT4, LOC101158855, mogat2, dgat2, LOC101164861, plpp4, plpp2, CEL, LOC101172916, LOC101154951, LOC101174676, LOC101166180, lpin1, LOC101161564, lpl, agps, gnpat, LOC101161835, DGAT1, DGKQ, agpat3, plpp3, gpam, LOC101156001, LOC101155596, LOC101171943, gpd2, dgkz, LOC101155345, gpat3, LOC101174419, tkfc, LOC101160547, LOC101156966, mboat2, agpat4, LOC101155171, LOC101171318, LOC101165301, LOC101165102, LOC101159762, agk, LOC101167873
Glycerolipid metabolism, and glycerol-3-phosphate dehydrogenase complex: LOC101156981, LOC101159828, mboat1, LOC101166135, gpd1, agpat5, GPAT4, LOC101158855, plpp2, LOC101166180, lpin1, LOC101161564, agps, gnpat, LOC101161835, DGKQ, agpat3, plpp3, gpam, LOC101171943, gpd2, gpat3, LOC101174419, tkfc, LOC101156966, mboat2, agpat4, LOC101155171, LOC101171318, LOC101159762, LOC101167873
Phosphatidate phosphatase activity, and Acyltransferase C-terminus: LOC101159828, mboat1, LOC101166135, agpat5, plpp2, lpin1, LOC101161564, LOC101161835, DGKQ, agpat3, plpp3, LOC101171943, LOC101174419, LOC101156966, mboat2, agpat4, LOC101171318, LOC101159762
Phosphatidate phosphatase activity: LOC101159828, LOC101166135, plpp2, lpin1, LOC101156966, LOC101171318
Acyltransferase C-terminus, and Cytidylyltransferase family: agpat5, LOC101161564, mboat2, agpat4, LOC101159762
glycerol-3-phosphate metabolic process, and Plasmalogen biosynthesis: LOC101156981, gpd1, GPAT4, LOC101158855, LOC101166180, agps, gnpat, gpam, gpd2, gpat3, tkfc, LOC101155171, LOC101167873
glycerol-3-phosphate O-acyltransferase activity, and glycerol-3-phosphate catabolic process: LOC101156981, GPAT4, LOC101158855, gpam, gpat3, LOC101155171
Plasmalogen biosynthesis, and glycerol-3-phosphate dehydrogenase complex: gpd1, LOC101166180, agps, gnpat, gpd2, tkfc
Glycerolipid metabolism: lipg, plpp5, LOC101168619, LOC101166733, lipc, LOC101156893, LOC101166984, mogat2, dgat2, LOC101164861, plpp4, CEL, LOC101172916, LOC101154951, LOC101174676, lpl, DGAT1, LOC101156001, LOC101155596, dgkz, LOC101155345, LOC101160547, LOC101165102, agk
Mixed, incl. Acyl chain remodeling of DAG and TAG, and Digestion of dietary lipid: lipg, plpp5, LOC101168619, LOC101166733, lipc, LOC101156893, LOC101166984, mogat2, dgat2, LOC101164861, plpp4, CEL, LOC101172916, LOC101174676, DGAT1, LOC101156001, LOC101155596, LOC101155345, agk
Digestion of dietary lipid, and Patatin-like phospholipase domain-containing protein: lipg, LOC101168619, lipc, LOC101156893, LOC101164861, CEL, LOC101172916, LOC101174676, LOC101156001, LOC101155596, LOC101155345, agk
Patatin-like phospholipase domain-containing protein: LOC101168619, LOC101156893, LOC101164861, LOC101155596, LOC101155345
Diacylglycerol O-acyltransferase 1, and Diacylglycerol acyltransferase: LOC101166984, mogat2, dgat2, plpp4, DGAT1
Synthesis of PG, and Spermatocyte division: crls1, lclat1, LOC101157624, taz, pgs1
Glycerol kinase, and Serine aminopeptidase, S33: gk, LOC101157895, acp6, LOC101167259, mgll
Oxoglutarate dehydrogenase complex, and EPM2A-interacting protein 1/ZBED8-like: H2L9Y1_ORYLA, ENSORLP00000029311, ENSORLP00000033117, ENSORLP00000036491, ENSORLP00000042180, mrps36
Mixed, incl. Long-chain fatty acid-CoA ligase activity, and Carnitine O-palmitoyltransferase N-terminus: H2LL73_ORYLA, LOC105353580, acsl1, LOC101163833, LOC101161012, acsl3, acsbg2, LOC101168717, fam171a2, LOC101172360, LOC101158556, LOC101172168, LOC101162569, LOC101166257, LOC101157456, LOC101156059, LOC101163681, LOC101155805, rmdn1, LOC101157806, acsl4, LOC101166391, LOC101158282, LOC101160599
Long-chain fatty acid-CoA ligase activity, and Carnitine O-palmitoyltransferase N-terminus: acsl1, acsl3, acsbg2, LOC101168717, fam171a2, LOC101172360, LOC101158556, LOC101172168, LOC101166257, LOC101156059, LOC101163681, LOC101155805, LOC101157806, acsl4, LOC101166391, LOC101158282
Long-chain fatty acid-CoA ligase activity: acsl1, acsl3, acsbg2, LOC101168717, LOC101172360, LOC101172168, LOC101166257, LOC101163681, LOC101155805, acsl4, LOC101158282
Long-chain fatty acid-CoA ligase activity: acsl1, acsl3, LOC101166257, acsl4, LOC101158282
Acyl-CoA desaturase, and Lysophosphatidylcholine acyltransferase LPCAT1-like: LOC105353580, LOC101163833, LOC101161012, LOC101162569, rmdn1, LOC101160599
Ether lipid metabolism, and Lipoxygenase, mammalian: LOC101164324, LOC101162058, ptdss2, LOC101157546, LOC101158788, chdh, LOC101170499, LOC101165945, LOC101167098, alox5, lypla2, LOC101155216, LOC101161577, pla1a, pla2g4a, LOC101174953, LOC101155934, pla2g15, lcat, lpcat3, PTDSS1, plb1, lpcat2, LOC101163757, cyp2p3, pla2g7, PLD4, LOC101173355, pla2g4c, pisd, enpp6, LOC101162393, LPCAT1, LOC101155983, LOC101172993, pafah1b3, lypla1, pla2g1b, LOC101159830, gdpd1, LOC101169090, LOC105355175, LOC101165239, LOC101162978, LOC101159126, proca1, LOC101170929, gpcpd1, pld1, PLA2G12B, pafah1b1, LOC101175514, LOC101174158, LOC101159515, lpgat1, tmem189
Ether lipid metabolism, and Lipoxygenase, mammalian: LOC101164324, LOC101162058, ptdss2, LOC101157546, chdh, LOC101170499, LOC101165945, LOC101167098, alox5, lypla2, LOC101155216, LOC101161577, pla1a, pla2g4a, LOC101174953, LOC101155934, pla2g15, lcat, lpcat3, PTDSS1, plb1, lpcat2, LOC101163757, cyp2p3, PLD4, LOC101173355, pla2g4c, pisd, enpp6, LOC101162393, LOC101155983, LOC101172993, lypla1, pla2g1b, LOC101159830, gdpd1, LOC101169090, LOC105355175, LOC101165239, LOC101162978, proca1, LOC101170929, gpcpd1, pld1, PLA2G12B, LOC101175514, LOC101174158, LOC101159515, tmem189
Glycerophospholipid metabolism: LOC101162058, ptdss2, LOC101157546, lypla2, LOC101155216, LOC101161577, pla1a, pla2g15, lcat, lpcat3, PTDSS1, plb1, lpcat2, PLD4, LOC101173355, pisd, LOC101155983, LOC101172993, lypla1, LOC101159830, LOC101169090, gpcpd1, pld1, LOC101175514, LOC101159515, tmem189
Phospholipase D. Active site motifs., and 1-acylglycerophosphocholine O-acyltransferase activity: LOC101162058, LOC101155216, lpcat3, PTDSS1, plb1, lpcat2, PLD4, pisd, pld1, LOC101175514, LOC101159515
Phospholipase D family, and Decarboxylase: LOC101155216, PLD4, pisd, pld1, LOC101175514
Mixed, incl. Phosphatidyl phospholipase B activity, and Phospholipase/carboxylesterase/thioesterase: LOC101157546, lypla2, pla2g15, lcat, LOC101173355, LOC101155983, LOC101172993, lypla1, LOC101159830, LOC101169090, gpcpd1
Lecithin retinol acyltransferase, and Serine hydrolase (FSH1): LOC101157546, lypla2, lcat, LOC101173355, LOC101155983, LOC101169090
Phosphatidyl phospholipase B activity, and Hydrolysis of LPE: pla2g15, LOC101172993, lypla1, LOC101159830, gpcpd1
Linoleic acid metabolism, and Synthesis of 15-eicosatetraenoic acid derivatives: chdh, LOC101170499, LOC101165945, LOC101167098, alox5, pla2g4a, LOC101174953, LOC101163757, cyp2p3, pla2g4c, LOC101162393, pla2g1b, LOC105355175, LOC101165239, LOC101162978, proca1, LOC101170929, PLA2G12B, LOC101174158
Mixed, incl. Lipoxygenase, conserved site, and Fatty acid omega-hydroxylase activity: LOC101170499, LOC101167098, alox5, LOC101163757, cyp2p3, LOC101162978
